Organism: Neochlamydia S13, genome GCF_000648235.2 (Chlamydiota); 1 of 7 orthologous groups of one pathway present.

- DotG, Type IVB secretion/DNA transfer system protein DotG/IcmE, contains pentapeptide repeats (COG1357): TY21_RS03770 (WP_052354515.1, 524 aa), TY21_RS04000 (WP_052354328.1, 953 aa), TY21_RS07570 (WP_052354623.1, 991 aa), TY21_RS07595 (WP_042243291.1, 899 aa), TY21_RS10260 (WP_042243377.1, 631 aa)
Not found in this genome: DotC (COG6034), DotD (COG6035), DotE (COG6036), DotF (COG6037), DotH (COG6038), DotN (COG6039)

Pathway or system: Type IVB secretion/DNA transfer system.
